Organism: Mus musculus (translated from human by orthology)

Regulation collected from pathway and interaction resources:
Ar (Androgen receptor) regulates transcription of [this gene product] [HTRIdb; PMID 20610535]

Target: Zscan26
Identifier: Q5RJ54
Protein name: Zinc finger and SCAN domain-containing protein 26